Pathway: Cobalamin transport and metabolism - Mesorhizobium australicum
KEGG pathway mam04980
Organism: Mesorhizobium australicum (Prokaryotes > Bacteria > Alphaproteobacteria > Mesorhizobium)
Genes are placed on KEGG's reference pathway by orthology. The organism may not use every step.
Only part of this genome's gene assignments is listed here.
Class: Organismal Systems > Digestive system

## Interactions and regulation (reference wiring, genes placed by orthology)
- Mesau_01639 [MMAB] activates Cob(II)alamin by binding.
- Cobamide coenzyme activates Mesau_04971 [MUT]/Mesau_04972 [MUT].

## Genes
- Mesau_03641: Pterin binding enzyme [K00548; EC 2.1.1.13]
- Mesau_03658: cobalamin-dependent methionine synthase I [K00548; EC 2.1.1.13]
- Mesau_01639: ATP:cob(I)alamin adenosyltransferase [K00798; EC 2.5.1.17]
- Mesau_04971: methylmalonyl-CoA mutase, N-terminal domain/subunit [K01847; EC 5.4.99.2]
- Mesau_04972: methylmalonyl-CoA mutase [K01847; EC 5.4.99.2]
